# RNA biosynthesis > RNA polymerase II-dependent transcription > transcription initiation > TFIIa basal transcription factor heterodimer > small subunit

Organism: Arabidopsis thaliana
Source: MapMan bin assignment (PLAZA 5.0)

Genes assigned to this bin (1):
- AT4G24440 (transcription initiation factor IIA gamma chain / TFIIA-gamma (TFIIA-S))

Identifier: 15.3.3.1.2
Parent bin: RNA biosynthesis > RNA polymerase II-dependent transcription > transcription initiation > TFIIa basal transcription factor heterodimer
